# Insect hormone biosynthesis - Nothobranchius furzeri (turquoise killifish)
KEGG pathway nfu00981
Organism: Nothobranchius furzeri (turquoise killifish) (Eukaryotes > Animals > Fishes > other Teleostei)
The steps and any description are KEGG's general ones. This genome's genes are matched to them by orthology.
Class: Metabolism > Metabolism of terpenoids and polyketides

[Reactions]
- 2-trans,6-trans-Farnesal => Farnesoic acid. 2-trans,6-trans-Farnesal + NAD+ + H2O <=> Farnesoic acid + NADH + H+ (R08146, EC 1.2.1.3). Catalysed by aldehyde dehydrogenase (NAD+): aldh16a1 (107376196), aldh2 (107378988), 107380741, 107380742, aldh3a2b (107386903).
- Cholesterol => 7-Dehydrocholesterol. Cholesterol + Oxygen + NADH + H+ <=> 7-Dehydrocholesterol + NAD+ + 2 H2O (R11007, EC 1.14.19.21). Catalysed by cholesterol 7-desaturase: zgc:92275 (107375133).
- Cholesterol => 7-Dehydrocholesterol. Cholesterol + Oxygen + NADPH + H+ <=> 7-Dehydrocholesterol + NADP+ + 2 H2O (R11008, EC 1.14.19.21). Catalysed by cholesterol 7-desaturase: zgc:92275.
